A KEGG organism pathway
Organism: Ignisphaera aggregans (Prokaryotes > Archaea > Thermoproteota > Ignisphaera)
Projected from a reference pathway through KEGG orthologs, so not all of it need apply to this organism.

## Genes
Igag_0360: phosphate ABC transporter, periplasmic phosphate-binding protein [K02040]
Igag_0655: phosphate ABC transporter, periplasmic phosphate-binding protein [K02040]
Igag_1675: triphosphoribosyl-dephospho-CoA protein [K05966; EC 2.4.2.52]
Igag_1596: Malate dehydrogenase (oxaloacetate-decarboxylating) [K00027; EC 1.1.1.38]
Igag_1008: hypothetical protein [K08177]
Igag_0937: glutamine synthetase, type I [K01915; EC 6.3.1.2]
Igag_0448: Thiolase [K00626; EC 2.3.1.9]
Igag_0224: Cellulase [K01179; EC 3.2.1.4]
Igag_0570: Cellulase [K01179; EC 3.2.1.4]

This pathway is Two-component system - Ignisphaera aggregans.
KEGG pathway iag02020
Class: Environmental Information Processing > Signal transduction
